Methylglyoxal degradation in Xylaria flabelliformis

Class: Secondary metabolite metabolism. Proteins placed by automatic annotation (unreviewed entries).

Sub-pathway: (R)-lactate from methylglyoxal
Step 1 of 2: lactoylglutathione lyase (EC 4.4.1.5). Genes: FHL15_003502 (A0A553I5V0)
  (R)-S-lactoylglutathione = methylglyoxal + glutathione [RHEA:19069]
Step 2 of 2: hydroxyacylglutathione hydrolase (EC 3.1.2.6). Genes: FHL15_003713 (A0A553I5A3)
  an S-(2-hydroxyacyl)glutathione + H2O = a 2-hydroxy carboxylate + glutathione + H(+) [RHEA:21864]
